Organism: Raphanus sativus. Proteins placed by automatic annotation (unreviewed entries).

Sub-pathway: S-adenosylmethioninamine from S-adenosyl-L-methionine
Step 1 of 1: adenosylmethionine decarboxylase (EC 4.1.1.50). Genes: LOC108816169 (A0A6J0K9I7), LOC108845582 (A0A6J0MP57), LOC108845606 (A0A6J0MP77), LOC108846828 (A0A6J0MUI9)
  S-adenosyl-L-methionine + H(+) = S-adenosyl 3-(methylsulfanyl)propylamine + CO2 [RHEA:15981]

Pathway: S-adenosylmethioninamine biosynthesis (amine and polyamine biosynthesis) in Raphanus sativus.
